# Cell cycle organisation > DNA replication > elongation > single-stranded-DNA binding RPA complex > component RPA1

Organism: Lotus japonicus
Source: MapMan bin assignment (PLAZA 5.0)

Genes assigned to this bin (4):
Lj2g0019271 Lj4g0011361 Lj4g0021262 Lj6g0016995

Identifier: 13.2.3.5.1
Parent bin: Cell cycle organisation > DNA replication > elongation > single-stranded-DNA binding RPA complex
